Propanoyl-CoA degradation in Sphingomonas turrisvirgatae

Class: Metabolic intermediate metabolism. Proteins placed by automatic annotation (unreviewed entries).

Sub-pathway: succinyl-CoA from propanoyl-CoA
Step 1 of 3: propionyl-CoA carboxylase (EC 6.4.1.3). Genes: BFL28_07390 (A0A1E3LTR9)
  propanoyl-CoA + hydrogencarbonate + ATP = (S)-methylmalonyl-CoA + ADP + phosphate + H(+) [RHEA:23720]
